A KEGG organism pathway
Organism: Acinetobacter corruptisaponis (Prokaryotes > Bacteria > other Gammaproteobacteria > Acinetobacter)
Projected from a reference pathway through KEGG orthologs, so not all of it need apply to this organism.
Only part of this genome's gene assignments is listed here.

[Reactions]
* 3-Oxo-OPC8-CoA => OPC6-CoA. OPC6-CoA + Acetyl-CoA <=> CoA + 3-Oxo-OPC8-CoA (R07891, EC 2.3.1.16). Catalysed by acetyl-CoA acyltransferase: fadA (QLH32_09300).
* 3-Oxo-OPC6-CoA => OPC4-CoA. OPC4-CoA + Acetyl-CoA <=> CoA + 3-Oxo-OPC6-CoA (R07895, EC 2.3.1.16). Catalysed by acetyl-CoA acyltransferase: fadA.
* 3-Oxo-OPC4-CoA => (+)-7-Isojasmonic acid CoA. (+)-7-Isojasmonic acid CoA + Acetyl-CoA <=> CoA + 3-Oxo-OPC4-CoA (R07899, EC 2.3.1.16). Catalysed by acetyl-CoA acyltransferase: fadA.

This pathway is alpha-Linolenic acid metabolism - Acinetobacter corruptisaponis.
KEGG pathway acot00592
Class: Metabolism > Lipid metabolism
